Organism: Malurus cyaneus samueli. Proteins placed by automatic annotation (unreviewed entries).

Other members. Genes: ENSMCSG00000010576.1 (A0A8C5U190), ENSMCSG00000015194.1 (A0A8C5UGT6)

Pathway: protein neddylation (protein modification) in Malurus cyaneus samueli.
